MapMan bin: Coenzyme metabolism > biotin biosynthesis
Species: Musa acuminata
Database: MapMan bin assignment (PLAZA 5.0)
Identifier: 7.6
Parent bin: Coenzyme metabolism
Child terms with annotated genes: Coenzyme metabolism > biotin biosynthesis > 7-keto-8-aminopelargonic acid (KAPA) synthase (1); Coenzyme metabolism > biotin biosynthesis > bifunctional diaminopelargonic acid (DAPA) aminotransferase and dethiobiotin synthetase (1); Coenzyme metabolism > biotin biosynthesis > biotin synthase (1); Coenzyme metabolism > biotin biosynthesis > biotin:protein ligase (1)

Coenzyme metabolism > biotin biosynthesis > 7-keto-8-aminopelargonic acid (KAPA) synthase (1):
Ma07_g07010

Coenzyme metabolism > biotin biosynthesis > bifunctional diaminopelargonic acid (DAPA) aminotransferase and dethiobiotin synthetase (1):
Ma11_g07770

Coenzyme metabolism > biotin biosynthesis > biotin synthase (1):
Ma11_g08420

Coenzyme metabolism > biotin biosynthesis > biotin:protein ligase (1):
Ma08_g33650
